Methylglyoxal degradation in Phanerochaete carnosa HHB-10118-sp

Class: Secondary metabolite metabolism. Proteins placed by automatic annotation (unreviewed entries).

Sub-pathway: (R)-lactate from methylglyoxal
Step 1 of 2: lactoylglutathione lyase (EC 4.4.1.5). Genes: PHACADRAFT_259027 (K5UXQ9)
  (R)-S-lactoylglutathione = methylglyoxal + glutathione [RHEA:19069]
Step 2 of 2: hydroxyacylglutathione hydrolase (EC 3.1.2.6). Genes: PHACADRAFT_256360 (K5WYN4)
  an S-(2-hydroxyacyl)glutathione + H2O = a 2-hydroxy carboxylate + glutathione + H(+) [RHEA:21864]
